MapMan bin: Photosynthesis > photophosphorylation > cytochrome b6/f complex > assembly > assembly factor (DAC)
Species: Carpinus fangiana
Database: MapMan bin assignment (PLAZA 5.0)
Identifier: 1.1.2.9.6
Parent bin: Photosynthesis > photophosphorylation > cytochrome b6/f complex > assembly

Genes assigned to this bin (1):
- Cfa019639
